A KEGG organism pathway
Organism: Phyllobacterium meliloti (Prokaryotes > Bacteria > Alphaproteobacteria > Phyllobacterium)
The steps and any description are KEGG's general ones. This genome's genes are matched to them by orthology.
Only part of this genome's gene assignments is listed here.

[Genes]
ligA (LLE53_002240): DNA ligase (NAD+) [K01972; EC 6.5.1.2]
dnaG (LLE53_001615): DNA primase [K02316; EC 2.7.7.101]
polA (LLE53_013700): DNA polymerase I [K02335; EC 2.7.7.7]
dnaE (LLE53_007515): DNA polymerase III subunit alpha [K02337; EC 2.7.7.7]
dnaN (LLE53_012555): DNA polymerase III subunit beta [K02338; EC 2.7.7.7]
holA (LLE53_015330): DNA polymerase III subunit delta [K02340; EC 2.7.7.7]
LLE53_006225: DNA polymerase III subunit delta' [K02341; EC 2.7.7.7]
dnaQ (LLE53_015260): DNA polymerase III subunit epsilon [K02342; EC 2.7.7.7]
ssb (LLE53_005765): single-strand DNA-binding protein [K03111]
rnhA (LLE53_010355): ribonuclease HI [K03469; EC 3.1.26.4]

The pathway described above: DNA replication - Phyllobacterium meliloti
KEGG pathway pmel03030
Class: Genetic Information Processing > Replication and repair
